A KEGG organism pathway
Organism: Epinephelus fuscoguttatus (brown-marbled grouper) (Eukaryotes > Animals > Fishes > other Teleostei)
Derived from the reference map by orthology, which does not show that the pathway is active here.

Reaction sequence 1:
Step 1: sn-Glycerol 3-phosphate => 1-Acyl-sn-glycerol 3-phosphate. sn-Glycerol 3-phosphate + Acyl-CoA <=> 1-Acyl-sn-glycerol 3-phosphate + CoA (R00851, EC 2.3.1.15). Catalysed by glycerol-3-phosphate O-acyltransferase 1/2: gpam (125880750), gpat2 (125889980); glycerol-3-phosphate O-acyltransferase 3/4: 125890370, agpat9l (125890540), gpat3 (125906242), 125906269.
Step 2: 1-Acyl-sn-glycerol 3-phosphate => Phosphatidate. Phosphatidate + CoA <=> 1-Acyl-sn-glycerol 3-phosphate + Acyl-CoA (R02241, EC 2.3.1.51). Catalysed by lysophosphatidate acyltransferase: agpat2 (125878653); lysocardiolipin and lysophospholipid acyltransferase: lclat1 (125901105); lysophospholipid acyltransferase 1/2: mboat1 (125893512), mboat2b (125897461), mboat2a (125901136); lysophosphatidic acid acyltransferase / lysophosphatidylinositol acyltransferase: agpat3 (125899650), agpat4 (125903645); lysophosphatidiate acyltransferase: agpat5 (125903704).
Step 3: Phosphatidate => 1,2-Diacyl-sn-glycerol. Phosphatidate + H2O <=> 1,2-Diacyl-sn-glycerol + Orthophosphate (R02239, EC 3.1.3.4). Catalysed by phospholipid phosphatase: plpp1a (125878549), ppap2d (125879784), 125886319, 125890989, plpp3 (125895952), plpp2b (125896279), plpp2a (125901148), 125901596; phosphatidate phosphatase LPIN: 125882044, 125896845, 125901067, lpin1a (125901926), lpin2 (125902675); diacylglycerol diphosphate phosphatase / phosphatidate phosphatase: plpp5 (125890553), plpp4 (125903822).
Step 4: 1,2-Diacyl-sn-glycerol => Triacylglycerol. Triacylglycerol + CoA <=> 1,2-Diacyl-sn-glycerol + Acyl-CoA (R02251, EC 2.3.1.20). Catalysed by diacylglycerol O-acyltransferase 1: 125887813, dgat1b (125893571), dgat1a (125904804); diacylglycerol O-acyltransferase 2: mogat3b (125898139), dgat2 (125899027).

Reaction sequence 2:
Step 1: Triacylglycerol => 1,2-Diacyl-sn-glycerol. Triacylglycerol + H2O <=> 1,2-Diacyl-sn-glycerol + Fatty acid (R02250, EC 3.1.1.3). Catalysed by patatin-like phospholipase domain-containing protein 3: pnpla3 (125883002); pancreatic lipase-related protein 1: 125903982; patatin-like phospholipase domain-containing protein 2: 125886905, 125887442, pnpla2 (125887874), pnpla1 (125891590); hepatic triacylglycerol lipase: lipca (125899931); endothelial lipase: lipg (125890408).
Step 2: 1,2-Diacyl-sn-glycerol => 1-Acylglycerol. 1,2-Diacyl-sn-glycerol + H2O <=> 1-Acylglycerol + Fatty acid (R02687, EC 3.1.1.3). Catalysed by patatin-like phospholipase domain-containing protein 3: pnpla3; pancreatic lipase-related protein 1: 125903982; patatin-like phospholipase domain-containing protein 2: 125886905, 125887442, pnpla2, pnpla1; hepatic triacylglycerol lipase: lipca; endothelial lipase: lipg.
Step 3: 1-Acylglycerol => Glycerol. 1-Acylglycerol + H2O <=> Glycerol + Fatty acid (R01351, EC 3.1.1.23). Catalysed by acylglycerol lipase: mgll (125891131); abhydrolase domain-containing protein 16A: abhd16a (125893124).

Further reactions:
1-Acylglycerol => 1-Acyl-sn-glycerol 3-phosphate. ATP + 1-Acylglycerol <=> ADP + 1-Acyl-sn-glycerol 3-phosphate (R02757, EC 2.7.1.94). Catalysed by acylglycerol kinase: agk (125887328).
1-Acylglycerol => 1,2-Diacyl-sn-glycerol. Acyl-CoA + 1-Acylglycerol <=> CoA + 1,2-Diacyl-sn-glycerol (R03755, EC 2.3.1.22). Catalysed by 2-acylglycerol O-acyltransferase 2: mogat3a (125885369), mogat2 (125899031); DGAT1/2-independent enzyme synthesizing storage lipids: tmem68 (125902817).
1,2-Diacyl-sn-glycerol => Phosphatidate. ATP + 1,2-Diacyl-sn-glycerol <=> ADP + Phosphatidate (R02240, EC 2.7.1.107). Catalysed by diacylglycerol kinase (ATP): dgki (125883188), si:dkey-172j4.3 (125884381), 125885077, dgke (125886555), dgkzb (125887110), 125888599, dgkaa (125891803), dgkb (125892952), 125894800, dgkab (125895423), dgkg (125899304), dgkh (125899428).
Digalactosyl-diacylglycerol => 1,2-Diacyl-3-beta-D-galactosyl-sn-glycerol. Digalactosyl-diacylglycerol + H2O <=> 1,2-Diacyl-3-beta-D-galactosyl-sn-glycerol + D-Galactose (R04470, EC 3.2.1.22). Catalysed by alpha-galactosidase: gla (125894122).
Triacylglycerol => Fatty acid + 1,2-Diacyl-sn-glycerol. Glycerol + Fatty acid <=> Triacylglycerol (R01350, EC 3.1.1.34). Catalysed by lipoprotein lipase: lpla (125895494), lpl2a (125895495).
1-Acylglycerol => 1,2-Diacyl-sn-glycerol. 2,3-Dehydroacyl-CoA + 1-Acylglycerol <=> CoA + 1,2-Diacyl-sn-glycerol (R03756, EC 2.3.1.22). Catalysed by 2-acylglycerol O-acyltransferase 2: mogat3a, mogat2; DGAT1/2-independent enzyme synthesizing storage lipids: tmem68.
Glycerone => Glycerone phosphate. ATP + Glycerone <=> ADP + Glycerone phosphate (R01011, EC 2.7.1.29). Catalysed by triose/dihydroxyacetone kinase / FAD-AMP lyase (cyclizing): tkfc (125884432).
Glycerol <=> D-Glyceraldehyde. Glycerol + NAD+ <=> D-Glyceraldehyde + NADH + H+ (R01036, EC 1.1.1.21). Catalysed by aldehyde reductase: 125882621.
D-Glyceraldehyde <=> D-Glycerate. D-Glyceraldehyde + NAD+ + H2O <=> D-Glycerate + NADH + H+ (R01752, EC 1.2.1.3). Catalysed by aldehyde dehydrogenase (NAD+): aldh16a1 (125879281), 125889087, 125889089, 125892859, aldh3a2b (125898425); aldehyde dehydrogenase family 9 member A1: 125895315, 125895316, aldh9a1b (125902067); aldehyde dehydrogenase family 7 member A1: aldh7a1 (125895605).
D-Glycerate => 2-Phospho-D-glycerate. D-Glycerate + ATP <=> 2-Phospho-D-glycerate + ADP (R08572, EC 2.7.1.165). Catalysed by glycerate 2-kinase: glyctk (125886420).
Glycerol <=> D-Glyceraldehyde. Glycerol + NADP+ <=> D-Glyceraldehyde + NADPH + H+ (R01041, EC 1.1.1.2, 1.1.1.21). Catalysed by alcohol dehydrogenase (NADP+): akr1a1a (125889753), akr1a1b (125895307); aldehyde reductase: 125882621.

The pathway described above: Glycerolipid metabolism - Epinephelus fuscoguttatus (brown-marbled grouper)
KEGG pathway efo00561
Class: Metabolism > Lipid metabolism

Modules complete in this genome:
Acylglycerol degradation (M00098)
Triacylglycerol biosynthesis (M00089)
